Organism: Zoysia japonica ssp. nagirizaki
Source: MapMan bin assignment (PLAZA 5.0)

Genes assigned to this bin (1):
- Zjn_sc00017.1.g01880.1.sm.mkhc

MapMan bin: Protein biosynthesis > ribosome biogenesis > rRNA biosynthesis > ITS1 rRNA removal > assembly factor (BRX1)
Identifier: 17.1.1.8.1
Parent bin: Protein biosynthesis > ribosome biogenesis > rRNA biosynthesis > ITS1 rRNA removal
